MapMan bin: Protein homeostasis > ubiquitin-proteasome system > 26S proteasome > 20S core particle
Species: Zoysia japonica ssp. nagirizaki
Database: MapMan bin assignment (PLAZA 5.0)
Identifier: 19.2.5.1
Parent bin: Protein homeostasis > ubiquitin-proteasome system > 26S proteasome
Child terms with annotated genes: Protein homeostasis > ubiquitin-proteasome system > 26S proteasome > 20S core particle > alpha-type components (12); Protein homeostasis > ubiquitin-proteasome system > 26S proteasome > 20S core particle > beta-type components (15)

Protein homeostasis > ubiquitin-proteasome system > 26S proteasome > 20S core particle > alpha-type components (12):
- Zjn_sc00012.1.g03690.1.sm.mk
- Zjn_sc00015.1.g07470.1.sm.mkhc
- Zjn_sc00096.1.g01600.1.sm.mkhc
- Zjn_sc00045.1.g04550.1.sm.mkhc
- Zjn_sc00050.1.g00590.1.sm.mkhc
- Zjn_sc00002.1.g12620.1.sm.mkhc
- Zjn_sc00004.1.g02680.1.am.mk
- Zjn_sc00122.1.g00330.1.sm.mkhc
- Zjn_sc00022.1.g07940.1.sm.mkhc
- Zjn_sc00037.1.g05040.1.sm.mkhc
- Zjn_sc00078.1.g02690.1.sm.mkhc
- Zjn_sc00007.1.g11470.1.sm.mkhc

Protein homeostasis > ubiquitin-proteasome system > 26S proteasome > 20S core particle > beta-type components (15):
Zjn_sc00008.1.g04340.1.sm.mkhc, Zjn_sc00008.1.g08580.1.sm.mkhc, Zjn_sc00013.1.g00950.1.sm.mkhc, Zjn_sc00014.1.g00870.1.sm.mkhc, Zjn_sc00017.1.g07590.1.am.mkhc, Zjn_sc00018.1.g01090.1.am.mkhc, Zjn_sc00020.1.g05730.1.sm.mkhc, Zjn_sc00024.1.g02670.1.sm.mkhc, Zjn_sc00045.1.g02500.1.sm.mkhc, Zjn_sc00049.1.g00090.1.am.mkhc, Zjn_sc00050.1.g02230.1.am.mkhc, Zjn_sc00067.1.g02690.1.sm.mkhc, Zjn_sc00069.1.g00670.1.sm.mkhc, Zjn_sc00107.1.g00440.1.am.mkhc, Zjn_sc00301.1.g00030.1.sm.mkhc
